A KEGG organism pathway
Organism: Mastomys coucha (southern multimammate mouse) (Eukaryotes > Animals > Mammals > Rodents)
Genes are placed on KEGG's reference pathway by orthology. The organism may not use every step.

[Interactions and regulation (reference wiring, genes placed by orthology)]
Hif1a induces expression of Cd274.
Egf activates Egfr.
Egfr activates Kras/Nras and Pik3cb group (Pik3cb, Pik3ca, Pik3cd, Pik3r2, Pik3r1, Pik3r3).
Pik3cb group activates Phosphatidylinositol-3,4,5-trisphosphate.
Phosphatidylinositol-3,4,5-trisphosphate activates Akt1/Akt2/Akt3.
Akt1/Akt2/Akt3 activates Chuk/Ikbkb/Ikbkg by phosphorylation.
Akt1/Akt2/Akt3 indirectly activates Mtor.
Mtor activates Rps6kb1/Rps6kb2 by phosphorylation.
Chuk/Ikbkb/Ikbkg phosphorylates Nfkbib/Nfkbia/Nfkbie.
Nfkbib/Nfkbia/Nfkbie dissociates from Nfkb1/Rela.
Nfkb1/Rela induces expression of Cd274.
Kras/Nras activates Raf1.
Raf1 activates Map2k1/Map2k2 by phosphorylation.
Map2k1/Map2k2 activates Mapk6/Mapk1/Mapk3 by phosphorylation.
Mapk6/Mapk1/Mapk3 activates Fos/Jun.
Fos/Jun induces expression of Cd274.
Eml4/Alk activates Kras/Nras and Pik3cb group.
Pten has lost its interaction with Phosphatidylinositol-3,4,5-trisphosphate.
Ifng activates Ifngr1/Ifngr2.
Ifngr1/Ifngr2 activates Kras/Nras, Pik3cb group and Jak1/Jak2.
Jak1/Jak2 activates Stat1/Stat3 by phosphorylation.
Stat1/Stat3 induces expression of Cd274.
Tlr2/Tlr4/Tlr9 activates the complex of Myd88 + Tirap and the complex of Ticam1 + Ticam2.
The complex of Myd88 + Tirap indirectly activates Traf6.
Traf6 indirectly activates Map2k1/Map2k2.
Mapk6/Mapk1/Mapk3 activates Nfatc1/Nfatc2/Nfatc3.
Nfatc1/Nfatc2/Nfatc3 induces expression of Cd274.
The complex of Ticam1 + Ticam2 indirectly activates Chuk/Ikbkb/Ikbkg.
Nfkb1/Rela dissociates from Nfkbib/Nfkbia/Nfkbie.
Cd274 activates Pdcd1.
Pdcd1 binds Ptpn6/Ptpn11.
Ptpn6/Ptpn11 indirectly induces expression of Batf3/Batf/Batf2.
Ptpn6/Ptpn11 indirectly inhibits Csnk2a2/Csnk2a1/Csnk2b.
Ptpn6/Ptpn11 inhibits Prkcq.
Ptpn6/Ptpn11 inhibits Pik3cb group, 116088313 [ZAP70] and Mapk6/Mapk1/Mapk3 by dephosphorylation.
Csnk2a2/Csnk2a1/Csnk2b inhibits Pten.
Pten inhibits Phosphatidylinositol-3,4,5-trisphosphate by dephosphorylation.
116088313 [ZAP70] activates Lat by phosphorylation.
Lat binds Plcg1.
Plcg1 activates D-myo-Inositol 1,4,5-trisphosphate and Diacylglycerol.
Diacylglycerol activates Rasgrp1.
Rasgrp1 activates Kras/Nras.
Mapk6/Mapk1/Mapk3 activates Fos/Jun by phosphorylation.
Akt1/Akt2/Akt3 activates Jun.
Jun activates Fos/Jun.
Prkcq activates Nfkb1/Rela.
Cd4 binds Lck.
Lck activates 116088313 [ZAP70] by phosphorylation.
The complex of 116084142 [TRAV]/116084801 [TRAV] + Cd247 indirectly activates Pik3cb group.
The complex of 116084142 [TRAV]/116084801 [TRAV] + Cd247 activates Map3k3.
Map3k3 activates Map2k3 and Map2k6 by phosphorylation.
Map2k6 activates Mapk13 group (Mapk13, Mapk14, Mapk11, Mapk12) by phosphorylation.
Map2k3 activates Mapk13 group by phosphorylation.
Calcium cation activates Ppp3cc group (Ppp3cc, Ppp3cb, Ppp3ca, Ppp3r1, Ppp3r2) and Rasgrp1.
Ppp3cc group activates Nfatc2/Nfatc1/Nfatc3 by dephosphorylation.
Cd28 activates Pik3cb group and Prkcq.

[Genes]
Pik3cb (116073929): phosphatidylinositol 4,5-bisphosphate 3-kinase catalytic subunit beta isoform isoform X1 [K00922; EC 2.7.1.153]
Pik3ca (116095058): phosphatidylinositol 4,5-bisphosphate 3-kinase catalytic subunit alpha isoform isoform X1 [K00922; EC 2.7.1.153]
Pik3cd (116097037): phosphatidylinositol 4,5-bisphosphate 3-kinase catalytic subunit delta isoform isoform X1 [K00922; EC 2.7.1.153]
Pten (116103746): phosphatidylinositol 3,4,5-trisphosphate 3-phosphatase and dual-specificity protein phosphatase PTEN [K01110; EC 3.1.3.16, 3.1.3.48, 3.1.3.67]
Plcg1 (116091317): 1-phosphatidylinositol 4,5-bisphosphate phosphodiesterase gamma-1 isoform X1 [K01116; EC 3.1.4.11]
Nfkb1 (116093825): nuclear factor NF-kappa-B p105 subunit isoform X1 [K02580]
Nfkbib (116101926): NF-kappa-B inhibitor beta [K02581]
Pik3r2 (116069491): phosphatidylinositol 3-kinase regulatory subunit beta [K02649]
Pik3r1 (116083721): phosphatidylinositol 3-kinase regulatory subunit alpha isoform X1 [K02649]
Pik3r3 (116096465): phosphatidylinositol 3-kinase regulatory subunit gamma isoform X1 [K02649]
Csnk2a2 (116069938): casein kinase II subunit alpha' isoform X1 [K03097; EC 2.7.11.1]
Csnk2a1 (116091160): casein kinase II subunit alpha [K03097; EC 2.7.11.1]
Csnk2b (116074950): casein kinase II subunit beta isoform X1 [K03115]
Traf6 (116090551): TNF receptor-associated factor 6 isoform X1 [K03175; EC 2.3.2.27]
Ppp3cc (116084124): serine/threonine-protein phosphatase 2B catalytic subunit gamma isoform isoform X1 [K04348; EC 3.1.3.16]
Ppp3cb (116084832): serine/threonine-protein phosphatase 2B catalytic subunit beta isoform isoform X1 [K04348; EC 3.1.3.16]
Ppp3ca (116093830): serine/threonine-protein phosphatase 2B catalytic subunit alpha isoform isoform X1 [K04348; EC 3.1.3.16]
Rasgrp1 (116090682): RAS guanyl-releasing protein 1 isoform X1 [K04350]
Egf (116093773): pro-epidermal growth factor [K04357]
Egfr (116071392): epidermal growth factor receptor [K04361; EC 2.7.10.1]
Raf1 (116099433): RAF proto-oncogene serine/threonine-protein kinase isoform X1 [K04366; EC 2.7.11.1]
Map2k1 (116073764): dual specificity mitogen-activated protein kinase kinase 1 [K04368; EC 2.7.12.2]
Map2k2 (116076013): dual specificity mitogen-activated protein kinase kinase 2 isoform X1 [K04369; EC 2.7.12.2]
Mapk6 (116073648): mitogen-activated protein kinase 6 [K04371; EC 2.7.11.24]
Mapk1 (116085641): mitogen-activated protein kinase 1 [K04371; EC 2.7.11.24]
Mapk3 (116102969): mitogen-activated protein kinase 3 [K04371; EC 2.7.11.24]
Fos (116080518): proto-oncogene c-Fos [K04379]
Map3k3 (116076740): mitogen-activated protein kinase kinase kinase 3 isoform X1 [K04421; EC 2.7.11.25]
Map2k3 (116077938): dual specificity mitogen-activated protein kinase kinase 3 isoform X1 [K04432; EC 2.7.12.2]
Map2k6 (116079135): dual specificity mitogen-activated protein kinase kinase 6 isoform X1 [K04433; EC 2.7.12.2]
Mapk13 (116075101): mitogen-activated protein kinase 13 [K04441; EC 2.7.11.24]
Mapk14 (116075516): mitogen-activated protein kinase 14 isoform X1 [K04441; EC 2.7.11.24]
Mapk11 (116077765): mitogen-activated protein kinase 11 isoform X1 [K04441; EC 2.7.11.24]
Mapk12 (116077791): mitogen-activated protein kinase 12 isoform X1 [K04441; EC 2.7.11.24]
Nfatc1 (116087416): nuclear factor of activated T-cells, cytoplasmic 1 isoform X1 [K04446]
Jak2 (116103711): tyrosine-protein kinase JAK2 isoform X1 [K04447; EC 2.7.10.2]
Jun (116096245): transcription factor AP-1 [K04448]
Akt1 (116079779): RAC-alpha serine/threonine-protein kinase [K04456; EC 2.7.11.1]
Akt2 (116101889): RAC-beta serine/threonine-protein kinase [K04456; EC 2.7.11.1]
Akt3 (116104026): RAC-gamma serine/threonine-protein kinase isoform X1 [K04456; EC 2.7.11.1]
Chuk (116103881): inhibitor of nuclear factor kappa-B kinase subunit alpha isoform X1 [K04467; EC 2.7.11.10]
Ifng (116076208): interferon gamma [K04687]
Rps6kb1 (116079205): ribosomal protein S6 kinase beta-1 isoform X1 [K04688; EC 2.7.11.1]
Rps6kb2 (116103319): ribosomal protein S6 kinase beta-2 isoform X1 [K04688; EC 2.7.11.1]
Stat3 (116076801): signal transducer and activator of transcription 3 isoform X1 [K04692]
Myd88 (116073051): myeloid differentiation primary response protein MyD88 [K04729]
Nfkbia (116080443): NF-kappa-B inhibitor alpha [K04734]
Rela (116103403): transcription factor p65 isoform X1 [K04735]
Alk (116080916): ALK tyrosine kinase receptor isoform X1 [K05119; EC 2.7.10.1]
Ifngr1 (116097807): interferon gamma receptor 1 isoform X1 [K05132]
Ifngr2 (116086134): interferon gamma receptor 2 isoform X1 [K05133]
Tirap (116073400): toll/interleukin-1 receptor domain-containing adapter protein isoform X1 [K05403]
Ticam2 (116087132): TIR domain-containing adapter molecule 2 [K05409]
Ptpn6 (116099571): tyrosine-protein phosphatase non-receptor type 6 isoform X1 [K05697; EC 3.1.3.48]
Ticam1 (116075485): TIR domain-containing adapter molecule 1 isoform X1 [K05842]
Lck (116096709): tyrosine-protein kinase Lck isoform X1 [K05856; EC 2.7.10.2]
Nfkbie (116074369): NF-kappa-B inhibitor epsilon isoform X1 [K05872]
Ppp3r1 (116071362): calcineurin subunit B type 1 isoform X1 [K06268]
Ppp3r2 (116096012): calcineurin subunit B type 2 [K06268]
Cd3d (116072408): T-cell surface glycoprotein CD3 delta chain isoform X1 [K06450]
Cd3e (116073337): T-cell surface glycoprotein CD3 epsilon chain [K06451]
Cd3g (116073486): T-cell surface glycoprotein CD3 gamma chain [K06452]
Cd247 (116102938): T-cell surface glycoprotein CD3 zeta chain isoform X1 [K06453]
Cd4 (116099586): T-cell surface glycoprotein CD4 [K06454]
Cd28 (116088494): T-cell-specific surface glycoprotein CD28 [K06470]
Pdcd1 (116089315): programmed cell death protein 1 [K06744]
Cd274 (116103713): programmed cell death 1 ligand 1 [K06745]
Mtor (116097015): serine/threonine-protein kinase mTOR isoform X1 [K07203; EC 2.7.11.1]
Ikbkb (116069014): inhibitor of nuclear factor kappa-B kinase subunit beta [K07209; EC 2.7.11.10]
Ikbkg (116086280): NF-kappa-B essential modulator isoform X1 [K07210]
Ptpn11 (116068338): tyrosine-protein phosphatase non-receptor type 11 isoform X1 [K07293; EC 3.1.3.48]
116088313: tyrosine-protein kinase ZAP-70 [K07360; EC 2.7.10.2]
Lat (116100904): linker for activation of T-cells family member 1 isoform X1 [K07362]
Kras (116099791): GTPase KRas isoform X1 [K07827]
Nras (116093530): GTPase NRas [K07828]
Hif1a (116081194): hypoxia-inducible factor 1-alpha isoform X1 [K08268]
Batf3 (116068807): basic leucine zipper transcriptional factor ATF-like 3 isoform X1 [K09034]
Batf (116079890): basic leucine zipper transcriptional factor ATF-like [K09034]
Batf2 (116101014): basic leucine zipper transcriptional factor ATF-like 2 isoform X1 [K09034]
Tlr2 (116093042): toll-like receptor 2 [K10159]
Tlr4 (116096145): toll-like receptor 4 [K10160]
Tlr9 (116073433): toll-like receptor 9 [K10161]
116084142: T cell receptor alpha chain V region [K10784]
116084801: T cell receptor alpha chain V region [K10784]
Jak1 (116096295): tyrosine-protein kinase JAK1 [K11217; EC 2.7.10.2]
Stat1 (116088407): signal transducer and activator of transcription 1-alpha/beta [K11220]
Eml4 (116080363): echinoderm microtubule-associated protein-like 4 isoform X1 [K15420]
Nfatc2 (116091445): nuclear factor of activated T-cells, cytoplasmic 2 isoform X1 [K17332]
Nfatc3 (116070090): nuclear factor of activated T-cells, cytoplasmic 3 isoform X1 [K17333]
Prkcq (116081411): protein kinase C theta type isoform X1 [K18052; EC 2.7.11.13]

Name of this pathway: PD-L1 expression and PD-1 checkpoint pathway in cancer - Mastomys coucha (southern multimammate mouse)
KEGG pathway mcoc05235
Class: Human Diseases > Cancer: overview
